Pathway: Nicotinate and nicotinamide metabolism - Oceanidesulfovibrio marinus
KEGG pathway dms00760
Organism: Oceanidesulfovibrio marinus (Prokaryotes > Bacteria > Thermodesulfobacteriota > Oceanidesulfovibrio)
Derived from the reference map by orthology, which does not show that the pathway is active here.
Class: Metabolism > Metabolism of cofactors and vitamins

[NAD biosynthesis, aspartate => quinolinate => NAD (module M00115, complete in this genome)]
1. L-Aspartate => Iminoaspartate. L-Aspartate + Oxygen <=> Iminoaspartate + Hydrogen peroxide (R00481, EC 1.4.3.16). Catalysed by L-aspartate oxidase: nadB (E8L03_03585), nadB (E8L03_12060), E8L03_12940.
2. Iminoaspartate => Quinolinate. Quinolinate + 2 H2O + Orthophosphate <=> Iminoaspartate + Glycerone phosphate (R04292, EC 2.5.1.72). Catalysed by quinolinate synthase: nadA (E8L03_03590).
3. Quinolinate => Nicotinate D-ribonucleotide. Nicotinate D-ribonucleotide + Diphosphate + CO2 <=> Quinolinate + 5-Phospho-alpha-D-ribose 1-diphosphate (R03348, EC 2.4.2.19). Catalysed by nicotinate-nucleotide pyrophosphorylase (carboxylating): nadC (E8L03_03595).
4. Nicotinate D-ribonucleotide <=> Deamino-NAD+. ATP + Nicotinate D-ribonucleotide <=> Diphosphate + Deamino-NAD+ (R03005, EC 2.7.7.18). Catalysed by nicotinate-nucleotide adenylyltransferase: E8L03_05380.
5. Deamino-NAD+ => NAD+. ATP + Deamino-NAD+ + L-Glutamine + H2O <=> AMP + Diphosphate + NAD+ + L-Glutamate (R00257, EC 6.3.5.1). Catalysed by NAD+ synthase (glutamine-hydrolysing): E8L03_04945.

[Further reactions]
Maleic acid <=> Fumarate (R01087, EC 5.2.1.1). Catalysed by maleate isomerase: E8L03_13985.
Succinate semialdehyde => Succinate. Succinate semialdehyde + NAD+ + H2O <=> Succinate + NADH + H+ (R00713, EC 1.2.1.16). Catalysed by succinate-semialdehyde dehydrogenase / glutarate-semialdehyde dehydrogenase: E8L03_07105, E8L03_12725, E8L03_14015.
Succinate semialdehyde => Succinate. Succinate semialdehyde + NADP+ + H2O <=> Succinate + NADPH + H+ (R00714, EC 1.2.1.16, 1.2.1.79). Catalysed by succinate-semialdehyde dehydrogenase / glutarate-semialdehyde dehydrogenase: E8L03_07105, E8L03_12725, E8L03_14015.
Nicotinate D-ribonucleotide => Nicotinate D-ribonucleoside. Nicotinate D-ribonucleotide + H2O <=> Nicotinate D-ribonucleoside + Orthophosphate (R03346, EC 3.1.3.5). Catalysed by 5'/3'-nucleotidase: surE (E8L03_05640).
Nicotinate D-ribonucleoside <=> Nicotinate. Nicotinate D-ribonucleoside + Orthophosphate <=> Nicotinate + alpha-D-Ribose 1-phosphate + H+ (R02295, EC 2.4.2.1). Catalysed by purine-nucleoside phosphorylase: E8L03_05475.
Deamino-NAD+ => Nicotinate D-ribonucleotide. Deamino-NAD+ + H2O <=> AMP + Nicotinate D-ribonucleotide (R03004, EC 3.6.1.9). Catalysed by nucleoside triphosphate diphosphatase: mazG (E8L03_06845).
NAD+ => Nicotinamide D-ribonucleotide. NAD+ + H2O <=> AMP + Nicotinamide D-ribonucleotide (R00103, EC 3.6.1.9). Catalysed by nucleoside triphosphate diphosphatase: mazG.
Nicotinamide D-ribonucleotide <=> NAD+. ATP + Nicotinamide D-ribonucleotide <=> Diphosphate + NAD+ (R00137, EC 2.7.7.18). Catalysed by nicotinate-nucleotide adenylyltransferase: E8L03_05380.
NAD+ => NADP+. ATP + NAD+ <=> ADP + NADP+ (R00104, EC 2.7.1.23). Catalysed by NAD+ kinase: E8L03_17025.
NAD+ => Nicotinamide. NAD+ + Histone N6-acetyl-L-lysine + H2O <=> Nicotinamide + Histone-L-lysine + O-Acetyl-ADP-ribose + H+ (R10633, EC 2.3.1.286). Catalysed by NAD-dependent protein deacetylase/lipoamidase: E8L03_04060, E8L03_17805.
NAD+ => Nicotinamide. NAD+ + Protein N6-acetyl-L-lysine + H2O <=> Nicotinamide + Protein lysine + O-Acetyl-ADP-ribose + H+ (R10634, EC 2.3.1.286). Catalysed by NAD-dependent protein deacetylase/lipoamidase: E8L03_04060, E8L03_17805.
Nicotinamide D-ribonucleotide => Nicotinate D-ribonucleotide. Nicotinamide D-ribonucleotide + H2O <=> Nicotinate D-ribonucleotide + Ammonia (R02322, EC 3.5.1.42). Catalysed by nicotinamide-nucleotide amidase: E8L03_06875.
Nicotinamide D-ribonucleotide => Nicotinamide-beta-riboside. Nicotinamide D-ribonucleotide + H2O <=> Nicotinamide-beta-riboside + Orthophosphate (R02323, EC 3.1.3.5). Catalysed by 5'/3'-nucleotidase: surE.
Nicotinamide-beta-riboside <=> Nicotinamide. Nicotinamide-beta-riboside + Orthophosphate <=> Nicotinamide + alpha-D-Ribose 1-phosphate (R02294, EC 2.4.2.1). Catalysed by purine-nucleoside phosphorylase: E8L03_05475.

[Modules complete in this genome]
NAD biosynthesis, aspartate => quinolinate => NAD (M00115)
